# beta-Lactam resistance - Corynebacterium hindlerae
KEGG pathway chin01501
Organism: Corynebacterium hindlerae (Prokaryotes > Bacteria > Actinomycetota > Corynebacterium)
Genes are placed on KEGG's reference pathway by orthology. The organism may not use every step.
Class: Human Diseases > Drug resistance: antimicrobial

The beta-lactam antibiotics are the most widely used group of antibiotics, which exert their effect by interfering with the structural crosslinking of peptidoglycans in bacterial cell walls. Over the past decades, a rapid increase in the number of beta-lactam-resistant clinical isolates is observed. Bacterial resistance to beta-lactam antibiotics can be achieved by any of the following strategies: producing inactivating enzymes called beta-lactamases, altering the beta-lactam targets of penicillin-binding proteins (PBPs), reducing transport of beta-lactams into the periplasmic space via changes in porins, and using the mechanisms for exclusion of beta-lactams by way of efflux pumps. Resistance may result from intrinsic properties of organisms, through gene mutations, and through plasmid- and transposon-specified genes.

## Interactions and regulation (reference wiring, genes placed by orthology)
Key: -> activation, -| inhibition, => induced expression, =| repressed expression, --- binding, -+- dissociation, ..> indirect effect, -/- lost interaction, ... state change.
beta-Lactam antibiotics -| J5O04_09780 [ftsI]
beta-Lactam antibiotics -> J5O04_06055 [oppA] group (J5O04_06055 [oppA], J5O04_06060 [oppB], J5O04_06065 [oppC], J5O04_06070 [oppF]) (indirect effect)
J5O04_06055 [oppA] group -> J5O04_00375 [nagZ] (indirect effect)

## Genes
J5O04_00375: glycoside hydrolase family 3 protein [K01207; EC 3.2.1.52]
J5O04_06055: ABC transporter substrate-binding protein [K15580]
J5O04_06060: ABC transporter permease [K15581]
J5O04_06065: ABC transporter permease [K15582]
J5O04_06070: ABC transporter ATP-binding protein [K10823, K15583]
J5O04_09780: penicillin-binding protein 2 [K03587; EC 3.4.16.4]
